A KEGG organism pathway
Organism: Citrobacter braakii (Prokaryotes > Bacteria > Enterobacteria > Citrobacter)
Projected from a reference pathway through KEGG orthologs, so not all of it need apply to this organism.

## Genes
  A6J81_06870: transcription-repair coupling factor [K03723; EC 5.6.2.4]
  A6J81_15315: excinuclease ABC subunit UvrA [K03701]
  A6J81_09090: excinuclease ABC subunit B [K03702]
  uvrC (A6J81_01490): excinuclease ABC subunit UvrC [K03703]
  A6J81_16725: DNA helicase II [K03657; EC 5.6.2.4]
  A6J81_16490: DNA polymerase I [K02335; EC 2.7.7.7]
  A6J81_17715: NAD-dependent DNA ligase LigB [K01972; EC 6.5.1.2]
  ligA (A6J81_24265): NAD-dependent DNA ligase LigA [K01972; EC 6.5.1.2]

The pathway described above: Nucleotide excision repair - Citrobacter braakii
KEGG pathway cbra03420
Class: Genetic Information Processing > Replication and repair

Nucleotide excision repair (NER) is a mechanism to recognize and repair bulky DNA damage caused by compounds, environmental carcinogens, and exposure to UV-light. In humans hereditary defects in the NER pathway are linked to at least three diseases: xeroderma pigmentosum (XP), Cockayne syndrome (CS), and trichothiodystrophy (TTD). The repair of damaged DNA involves at least 30 polypeptides within two different sub-pathways of NER known as transcription-coupled repair (TCR-NER) and global genome repair (GGR-NER). TCR refers to the expedited repair of lesions located in the actively transcribed strand of genes by RNA polymerase II (RNAP II). In GGR-NER the first step of damage recognition involves XPC-hHR23B complex together with XPE complex (in prokaryotes, uvrAB complex). The following steps of GGR-NER and TCR-NER are similar.
